Pathway: Two-component system - Sinirhodobacter sp. HNIBRBA609
KEGG pathway sinr02020
Organism: Sinirhodobacter sp. HNIBRBA609 (Prokaryotes > Bacteria > Alphaproteobacteria > Paenirhodobacter)
Genes are placed on KEGG's reference pathway by orthology. The organism may not use every step.
Class: Environmental Information Processing > Signal transduction

Two-component signal transduction systems enable bacteria to sense, respond, and adapt to changes in their environment or in their intracellular state. Each two-component system consists of a sensor protein-histidine kinase (HK) and a response regulator (RR). In the prototypical two-component pathway, the sensor HK phosphorylates its own conserved His residue in response to a signal(s) in the environment. Subsequently, the phosphoryl group of HK is transferred onto a specific Asp residue on the RR. The activated RR can then effect changes in cellular physiology, often by regulating gene expression. Two-component pathways thus often enable cells to sense and respond to stimuli by inducing changes in transcription.

[Interactions and regulation (reference wiring, genes placed by orthology)]
  Orthophosphate is linked to O5O51_07595 [phoR] (relation type not given).
  O5O51_07595 [phoR] activates phoB by phosphorylation.
  Potassium cation is linked to O5O51_09825 [envZ] (relation type not given).
  O5O51_09825 [envZ] activates O5O51_02340 [ompR] by phosphorylation.
  O5O51_12745 [tctD] induces expression of O5O51_12730 [tctA] and O5O51_12740 [tctC].
  O5O51_12230 [glnD] activates O5O51_06785 [glnB]/O5O51_14415 [glnB].
  O5O51_06785 [glnB]/O5O51_14415 [glnB] activates O5O51_07440 [glnL].
  O5O51_07440 [glnL] activates O5O51_07445 [glnG] by phosphorylation.
  O5O51_07445 [glnG] induces expression of glnA group (glnA, O5O51_00440 [glnA], O5O51_01365 [glnA], O5O51_05270 [glnA], O5O51_10430 [glnA], O5O51_11285 [glnA], O5O51_11320 [glnA]).
  Nitrogen is linked to O5O51_07440 [glnL] and O5O51_07450 [ntrY] (relation type not given).
  O5O51_07450 [ntrY] activates O5O51_07455 [ntrX] by phosphorylation.
  Succinate/(S)-Malate/L-Aspartate is linked to O5O51_04775 [dctB]/O5O51_13865 [dctB] (relation type not given).
  O5O51_04775 [dctB]/O5O51_13865 [dctB] activates O5O51_08670 [dctD]/O5O51_13860 [dctD] by phosphorylation.
  Hydrogen is linked to the complex of O5O51_09690 [hupU] + O5O51_09685 [hupV] (relation type not given).
  The complex of O5O51_09690 [hupU] + O5O51_09685 [hupV] activates O5O51_09695 [hupT].
  O5O51_09695 [hupT] inhibits O5O51_09615 [hupR] by phosphorylation.
  O5O51_09615 [hupR] induces expression of O5O51_09675 [hyaA], O5O51_09670 [hyaB] and cybH.
  O5O51_02590 [chvG] activates O5O51_02585 [chvI] by phosphorylation.
  O5O51_07130 [cckA] activates O5O51_10670 [chpT] by phosphorylation.
  O5O51_10670 [chpT] activates O5O51_07235 [ctrA] by phosphorylation.
  O5O51_03745 [pleD] is linked to 3',5'-Cyclic diGMP (relation type not given).
  O5O51_00655 [regB] activates O5O51_00665 [regA] by phosphorylation.
  O5O51_00665 [regA] induces expression of O5O51_11075 [CYC]/O5O51_13370 [CYC], petA, petB, O5O51_02325 [CYC1], ccoN, ccoO, O5O51_13320 [ccoQ] and ccoP.

[Genes]
  O5O51_07595: ATP-binding protein [K07636; EC 2.7.13.3]
  phoB (O5O51_15555): phosphate regulon transcriptional regulator PhoB [K07657]
  O5O51_15530: substrate-binding domain-containing protein [K02040]
  O5O51_09825: ATP-binding protein [K07638; EC 2.7.13.3]
  O5O51_02340: response regulator [K07659]
  O5O51_04340: DegQ family serine endoprotease [K04771; EC 3.4.21.107]
  O5O51_00820: flagellin [K02406]
  motA (O5O51_01000): flagellar motor stator protein MotA [K02556]
  O5O51_12745: response regulator transcription factor [K07774]
  O5O51_12730: tripartite tricarboxylate transporter permease [K07793]
  O5O51_12740: tripartite tricarboxylate transporter substrate-binding protein [K07795]
  O5O51_08555: COX15/CtaA family protein [K02259; EC 1.17.99.9]
  dnaA (O5O51_00870): chromosomal replication initiator protein DnaA [K02313]
  O5O51_02590: sensor N-terminal transmembrane domain-containing protein [K14980; EC 2.7.13.3]
  O5O51_02585: response regulator transcription factor [K14981]
  O5O51_02900: autoinducer binding domain-containing protein [K07782]
  O5O51_06500: hypothetical protein [K02651]
  O5O51_12905: hypothetical protein [K02651]
  O5O51_12910: hypothetical protein [K02651]
  cpaB (O5O51_06505): Flp pilus assembly protein CpaB [K02279]
  cpaB (O5O51_12915): Flp pilus assembly protein CpaB [K02279]
  O5O51_12920: type II and III secretion system protein family protein [K02280]
  O5O51_06525: AAA family ATPase [K02282]
  O5O51_12930: AAA family ATPase [K02282]
  O5O51_06530: CpaF family protein [K02283; EC 7.4.2.8]
  O5O51_12935: CpaF family protein [K02283; EC 7.4.2.8]
  O5O51_06535: type II secretion system F family protein [K12510]
  O5O51_12940: type II secretion system F family protein [K12510]
  O5O51_06540: type II secretion system F family protein [K12511]
  O5O51_12945: type II secretion system F family protein [K12511]
  O5O51_12230: [protein-PII] uridylyltransferase [K00990; EC 2.7.7.59]
  O5O51_06785: P-II family nitrogen regulator [K04751]
  O5O51_14415: P-II family nitrogen regulator [K04751]
  O5O51_07440: ATP-binding protein [K07708; EC 2.7.13.3]
  O5O51_07445: response regulator [K07712]
  O5O51_00440: glutamine synthetase family protein [K01915; EC 6.3.1.2]
  O5O51_01365: glutamine synthetase family protein [K01915; EC 6.3.1.2]
  O5O51_05270: glutamine synthetase family protein [K01915; EC 6.3.1.2]
  glnA (O5O51_06790): type I glutamate--ammonia ligase [K01915; EC 6.3.1.2]
  O5O51_10430: glutamine synthetase family protein [K01915; EC 6.3.1.2]
  O5O51_11285: glutamine synthetase family protein [K01915; EC 6.3.1.2]
  O5O51_11320: glutamine synthetase family protein [K01915; EC 6.3.1.2]
  O5O51_07450: PAS domain-containing sensor histidine kinase [K13598; EC 2.7.13.3]
  O5O51_07455: sigma-54 dependent transcriptional regulator [K13599]
  O5O51_01660: acetyl-CoA C-acetyltransferase [K00626; EC 2.3.1.9]
  O5O51_12295: acetyl-CoA C-acetyltransferase [K00626; EC 2.3.1.9]
  O5O51_13495: acetyl-CoA C-acyltransferase family protein [K00626; EC 2.3.1.9]
  O5O51_14600: acetyl-CoA C-acyltransferase [K00626; EC 2.3.1.9]
  O5O51_04775: ATP-binding protein [K10125; EC 2.7.13.3]
  O5O51_13865: ATP-binding protein [K10125; EC 2.7.13.3]
  O5O51_08670: sigma-54 dependent transcriptional regulator [K10126]
  O5O51_13860: sigma-54 dependent transcriptional regulator [K10126]
  O5O51_09690: HupU protein [K23548; EC 1.12.99.6]
  O5O51_09685: nickel-dependent hydrogenase large subunit [K23549; EC 1.12.99.6]
  O5O51_09695: ATP-binding protein [K19661; EC 2.7.13.3]
  O5O51_09615: sigma-54 dependent transcriptional regulator [K19641]
  O5O51_09675: hydrogenase small subunit [K06282; EC 1.12.99.6]
  O5O51_09670: nickel-dependent hydrogenase large subunit [K06281; EC 1.12.99.6]
  cybH (O5O51_09660): Ni/Fe-hydrogenase, b-type cytochrome subunit [K03620]
  O5O51_03745: diguanylate cyclase [K02488; EC 2.7.7.65]
  O5O51_07130: ATP-binding protein [K13587; EC 2.7.13.3]
  O5O51_10670: histidine phosphotransferase family protein [K13588]
  O5O51_07235: response regulator transcription factor [K13584]
  O5O51_04630: TRAP transporter substrate-binding protein [K11688]
  O5O51_04635: TRAP transporter substrate-binding protein [K11688]
  O5O51_05275: TRAP transporter substrate-binding protein [K11688]
  O5O51_05320: TRAP transporter substrate-binding protein [K11688]
  O5O51_08055: TRAP transporter substrate-binding protein [K11688]
  O5O51_08665: TRAP transporter substrate-binding protein [K11688]
  O5O51_05285: TRAP transporter small permease subunit [K11689]
  O5O51_05325: TRAP transporter small permease [K11689]
  O5O51_06040: TRAP transporter small permease subunit [K11689]
  O5O51_08060: TRAP transporter small permease [K11689]
  O5O51_08660: TRAP transporter small permease [K11689]
  O5O51_05280: TRAP transporter large permease subunit [K11690]
  O5O51_05330: TRAP transporter large permease [K11690]
  O5O51_06045: TRAP transporter large permease subunit [K11690]
  O5O51_08065: TRAP transporter large permease [K11690]
  O5O51_08655: TRAP transporter large permease subunit [K11690]
  O5O51_09775: Crp/Fnr family transcriptional regulator [K10914]
  O5O51_00655: ActS/PrrB/RegB family redox-sensitive histidine kinase [K15011; EC 2.7.13.3]
  O5O51_00665: ActR/PrrA/RegA family redox response regulator transcription factor [K15012]
  petA (O5O51_02335): ubiquinol-cytochrome c reductase iron-sulfur subunit [K00411; EC 7.1.1.8]
  petB (O5O51_02330): cytochrome b [K00412]
  O5O51_02325: cytochrome c1 [K00413]
  O5O51_11075: cytochrome C [K08738]
  O5O51_13370: cytochrome c family protein [K08738]
  ccoN (O5O51_13330): cytochrome-c oxidase, cbb3-type subunit I [K00404; EC 7.1.1.9]
  ccoO (O5O51_13325): cytochrome-c oxidase, cbb3-type subunit II [K00405]
  O5O51_13320: cbb3-type cytochrome c oxidase subunit 3 [K00407]
  ccoP (O5O51_13315): cytochrome-c oxidase, cbb3-type subunit III [K00406]
  O5O51_01890: TolC family outer membrane protein [K12340]
  O5O51_11910: polysaccharide biosynthesis/export family protein [K01991]
  O5O51_13710: low molecular weight phosphotyrosine protein phosphatase [K25307; EC 3.1.3.48]
  O5O51_06560: glycosyl hydrolase [K01179; EC 3.2.1.4]

[Compounds on the reference map, across all species]
Oxygen; Orthophosphate; L-Glutamate; D-Glucose; Manganese; Oxaloacetate; Zinc cation; Succinate; L-Aspartate; L-Glutamine; Copper; Nitrite; D-Glucose 6-phosphate; Fumarate; (S)-Malate; Citrate; Acetoacetate; CO; Potassium cation; Nitrate; Hydrogen; Nickel; Magnesium cation; Ubiquinone; Nitric oxide; L-Noradrenaline; Nitrogen; L-Adrenaline; Menaquinone; L-Fucose; Trimethylamine N-oxide; Bacitracin; Tetrathionate; (3R)-3-Hydroxydodecanoyl-[acyl-carrier protein]; 2-Demethylmenaquinone; Fe-enterobactin; Vancomycin; Lead; Polymyxin B; N-(3-(S)-Hydroxybutyryl)homoserine lactone; 3-Hydroxy-palmitic acid methyl ester; Ramoplanin A2; Colistin sulfate; Fe3+; AI-2; 3',5'-Cyclic diGMP; CAI-1; 12-Methyltetradecanoic acid; cis-11-Methyl-2-dodecenoic acid; AIP-1; CSP; AIP-2; AIP-3; AIP-4; AgrD1 peptide

[Related pathways]
  Oxidative phosphorylation; Peptidoglycan biosynthesis; Nitrogen metabolism; Bacterial chemotaxis; Flagellar assembly; Bacterial secretion system
